Organism: Zoysia japonica ssp. nagirizaki
Source: MapMan bin assignment (PLAZA 5.0)

Genes assigned to this bin (2):
- Zjn_sc00021.1.g00420.1.am.mkhc
- Zjn_sc00040.1.g01030.1.am.mkhc

MapMan bin: Secondary metabolism > terpenoids > mevalonate pathway > mevalonate kinase
Identifier: 9.1.1.4
Parent bin: Secondary metabolism > terpenoids > mevalonate pathway
